Arginine biosynthesis in Zobellia galactanivorans DsiJT

Genome GCF_000973105.1 (Bacteroidota); 11 of 12 orthologous groups present.

- ArgA, N-acetylglutamate synthase (COG1246; EC 2.3.1.1): ZOBGAL_RS07340 (WP_013992907.1, 166 aa), ZOBGAL_RS19005 (WP_013995361.1, 151 aa), ZOBGAL_RS19765 (WP_013995519.1, 147 aa), ZOBGAL_RS22470 (WP_046287657.1, 161 aa)
- ArgB, N-acetylglutamate kinase (COG0548; EC 2.7.2.8): ZOBGAL_RS05840 (WP_013992600.1, 257 aa)
- ArgC, N-acetyl-gamma-glutamylphosphate reductase (COG0002; EC 1.2.1.38): ZOBGAL_RS05810 (WP_013992594.1, 324 aa)
- ArgD, Acetylornithine aminotransferase (COG0160; EC 2.6.1.11): ZOBGAL_RS07455 (WP_013992931.1, 452 aa)
- ArgD, Acetylornithine aminotransferase (COG4992; EC 2.6.1.11;EC 2.6.1.17): ZOBGAL_RS05820 (WP_013992596.1, 374 aa), ZOBGAL_RS14785 (WP_013994465.1, 414 aa), ZOBGAL_RS17250 (WP_013995000.1, 393 aa)
- ArgE, Acetylornithine deacetylase (COG0624; EC 3.5.1.16): ZOBGAL_RS05845 (WP_013992601.1, 356 aa), ZOBGAL_RS10820 (WP_013993644.1, 462 aa)
- CarA, Carbamoylphosphate synthase small subunit (COG0505; EC 6.3.5.5): ZOBGAL_RS12025 (WP_013993883.1, 375 aa)
- CarB, Carbamoylphosphate synthase large subunit (COG0458; EC 6.3.5.5): ZOBGAL_RS00355 (WP_013991458.1, 951 aa), ZOBGAL_RS17680 (WP_013995084.1, 322 aa)
- ArgF, Ornithine carbamoyltransferase (COG0078; EC 2.1.3.3): ZOBGAL_RS05835 (WP_013992599.1, 311 aa)
- ArgG, Argininosuccinate synthase (COG0137; EC 6.3.4.5): ZOBGAL_RS05805 (WP_013992593.1, 396 aa)
- ArgH, Argininosuccinate lyase (COG0165; EC 4.3.2.1): ZOBGAL_RS05850 (WP_013992602.1, 426 aa)
Not found in this genome: ArgJ (COG1364)
